# RNA biosynthesis > RNA polymerase II-dependent transcription > transcription co-activation > TAF module shared with SAGA/TFIId complexes > component TAF9

Organism: Olea europaea
Source: MapMan bin assignment (PLAZA 5.0)

Genes assigned to this bin (2):
- Oeu026248.1
- Oeu043649.1

Identifier: 15.3.4.1.3
Parent bin: RNA biosynthesis > RNA polymerase II-dependent transcription > transcription co-activation > TAF module shared with SAGA/TFIId complexes
